# Mycolic acid biosynthesis - Thermus scotoductus
KEGG pathway tsc00074
Organism: Thermus scotoductus (Prokaryotes > Bacteria > Deinococcota > Thermus)
Projected from a reference pathway through KEGG orthologs, so not all of it need apply to this organism.
Class: Metabolism > Lipid metabolism

Reactions:
* Malonyl-CoA + Acyl-carrier protein => Malonyl-[acyl-carrier protein]. Malonyl-CoA + Acyl-carrier protein <=> CoA + Malonyl-[acyl-carrier protein] (R01626, EC 2.3.1.39). Catalysed by [acyl-carrier-protein] S-malonyltransferase: fabD (TSC_c05860).
* Apo-[acyl-carrier protein] => Acyl-carrier protein. CoA + Apo-[acyl-carrier protein] <=> Adenosine 3',5'-bisphosphate + Acyl-carrier protein (R01625, EC 2.7.8.7). Catalysed by holo-[acyl-carrier protein] synthase: acpS (TSC_c20770).

Other genes on the map:
* acpP (TSC_c05840): acyl carrier protein [K02078]
